L-asparagine biosynthesis in Anaerotignum neopropionicum

Class: Amino-acid biosynthesis. Proteins placed by automatic annotation (unreviewed entries).

Sub-pathway: L-asparagine from L-aspartate (ammonia route)
Step 1 of 1: aspartate--ammonia ligase (EC 6.3.1.1). Genes: asnA (CLNEO_28450, A0A136WBA1)
  L-aspartate + NH4(+) + ATP = L-asparagine + AMP + diphosphate + H(+) [RHEA:11372]
